Starch and sucrose metabolism - Bacillus sonorensis
KEGG pathway bson00500
Organism: Bacillus sonorensis (Prokaryotes > Bacteria > Bacilli > Bacillus)
Derived from the reference map by orthology, which does not show that the pathway is active here.
Class: Metabolism > Carbohydrate metabolism

[Reactions]
D-Glucose 1-phosphate => UDP-glucose. UTP + D-Glucose 1-phosphate <=> Diphosphate + UDP-glucose (R00289, EC 2.7.7.9). Catalysed by UTP--glucose-1-phosphate uridylyltransferase: ugp2 (S101395_00594), rfbA (S101395_03568).
D-Glucose 1-phosphate <=> D-Glucose 6-phosphate (R08639, EC 5.4.2.2). Catalysed by phosphoglucomutase: S101395_03837.
D-Glucose => D-Glucose 6-phosphate. ATP + D-Glucose <=> ADP + D-Glucose 6-phosphate (R00299, EC 2.7.1.2). Catalysed by glucokinase: S101395_01861.
beta-D-Glucose 1-phosphate <=> D-Glucose 6-phosphate (R11310, EC 5.4.2.6). Catalysed by beta-phosphoglucomutase: S101395_00862.
D-Glucose 6-phosphate <=> D-Fructose 6-phosphate (R00771, EC 5.3.1.9). Catalysed by glucose-6-phosphate isomerase: S101395_04036.
alpha,alpha'-Trehalose 6-phosphate => D-Glucose + D-Glucose 6-phosphate. H2O + alpha,alpha'-Trehalose 6-phosphate <=> D-Glucose + D-Glucose 6-phosphate (R00837, EC 3.2.1.122, 3.2.1.93). Catalysed by trehalose-6-phosphate hydrolase: treC (S101395_00996); maltose-6'-phosphate glucosidase: glvA (S101395_01045), S101395_01698.
alpha,alpha-Trehalose => alpha,alpha'-Trehalose 6-phosphate. alpha,alpha-Trehalose + Protein N(pi)-phospho-L-histidine <=> alpha,alpha'-Trehalose 6-phosphate + Protein histidine (R02780, EC 2.7.1.201). Catalysed by sugar PTS system EIIA component: S101395_02246, S101395_04852; trehalose PTS system EIIBC or EIIBCA component: treB (S101395_00995).
Cellobiose => D-Glucose. Cellobiose + H2O <=> 2 D-Glucose (R00306, EC 3.2.1.21). Catalysed by beta-glucosidase: bglX (S101395_04276).
Cellobiose => 6-Phospho-beta-D-glucosyl-(1,4)-D-glucose. Protein N(pi)-phospho-L-histidine + Cellobiose <=> Protein histidine + 6-Phospho-beta-D-glucosyl-(1,4)-D-glucose (R11172, EC 2.7.1.205). Catalysed by cellobiose PTS system EIIA component: celC (S101395_00302), S101395_02037; cellobiose PTS system EIIB component: celA (S101395_00300), S101395_02036, S101395_02105; cellobiose PTS system EIIC component: S101395_00224, S101395_00301, S101395_02038, S101395_02106.
6-Phospho-beta-D-glucosyl-(1,4)-D-glucose => D-Glucose 6-phosphate + D-Glucose. 6-Phospho-beta-D-glucosyl-(1,4)-D-glucose + H2O <=> D-Glucose + D-Glucose 6-phosphate (R00839, EC 3.2.1.86). Catalysed by 6-phospho-beta-glucosidase: celF (S101395_00303); 6-phospho-beta-glucosidase: bglB (S101395_00225), bglA (S101395_00937), S101395_02039, S101395_04644, S101395_04851, S101395_04898, S101395_04924.
Cellulose => Cellodextrin. Cellulose + H2O <=> Cellulose + Cellodextrin (R11307, EC 3.2.1.4). Catalysed by endoglucanase: S101395_02568, S101395_03070, S101395_03072.
Cellodextrin => Cellobiose + D-Glucose. Cellodextrin + (n-2) H2O <=> (n-2) D-Glucose + Cellobiose (R02887, EC 3.2.1.21). Catalysed by beta-glucosidase: bglX.
Cellodextrin <=> Cellobiose (R11308, EC 3.2.1.4). Catalysed by endoglucanase: S101395_02568, S101395_03070, S101395_03072.
Starch <=> Dextrin + Maltose (R02112, EC 3.2.1.1, 3.2.1.133). Catalysed by alpha-amylase: amyA (S101395_00853); cyclomaltodextrinase / maltogenic alpha-amylase / neopullulanase: S101395_00855.
Maltose => D-Glucose + beta-D-Glucose 1-phosphate. Maltose + Orthophosphate <=> D-Glucose + beta-D-Glucose 1-phosphate (R01555, EC 2.4.1.8). Catalysed by maltose phosphorylase: mapA (S101395_00860).
Maltose => Maltose 6'-phosphate. Protein N(pi)-phospho-L-histidine + Maltose <=> Protein histidine + Maltose 6'-phosphate (R04111, EC 2.7.1.208). Catalysed by alpha-glucoside PTS system EIICB component: glvB (S101395_01047), S101395_01048, S101395_01049; sugar PTS system EIIA component: S101395_02246, S101395_04852; maltose/glucose PTS system EIICB component: malX (S101395_01697).
Maltose 6'-phosphate => D-Glucose + D-Glucose 6-phosphate. H2O + Maltose 6'-phosphate <=> D-Glucose + D-Glucose 6-phosphate (R00838, EC 3.2.1.122). Catalysed by maltose-6'-phosphate glucosidase: glvA, S101395_01698.
Dextrin => D-Glucose. Dextrin + H2O <=> D-Glucose + Dextrin (R01791, EC 3.2.1.10). Catalysed by oligo-1,6-glucosidase: malZ (S101395_00861).
Cyclomaltodextrin => Maltodextrin. Cyclomaltodextrin + H2O <=> Maltodextrin (R03122, EC 3.2.1.54). Catalysed by cyclomaltodextrinase / maltogenic alpha-amylase / neopullulanase: S101395_00855.
Maltodextrin => Maltose. Maltodextrin + H2O <=> Maltose (R11262, EC 3.2.1.1, 3.2.1.133). Catalysed by alpha-amylase: amyA; cyclomaltodextrinase / maltogenic alpha-amylase / neopullulanase: S101395_00855.
Sucrose => D-Glucose + D-Fructose. Sucrose + H2O <=> D-Fructose + D-Glucose (R00801, EC 3.2.1.10, 3.2.1.26). Catalysed by oligo-1,6-glucosidase: malZ; beta-fructofuranosidase: sacA (S101395_00213), S101395_00370.
D-Fructose => D-Fructose 6-phosphate. ATP + D-Fructose <=> ADP + D-Fructose 6-phosphate (R00760, EC 2.7.1.4). Catalysed by fructokinase: scrK (S101395_00214), S101395_04257.
Sucrose => Sucrose 6-phosphate. Sucrose + Protein N(pi)-phospho-L-histidine <=> Sucrose 6-phosphate + Protein histidine (R00811, EC 2.7.1.211). Catalysed by sucrose PTS system EIIBCA or EIIBC component: bglF (S101395_00369), scrA (S101395_01036), S101395_04875.
Sucrose 6-phosphate => D-Fructose + D-Glucose 6-phosphate. Sucrose 6-phosphate + H2O <=> D-Fructose + D-Glucose 6-phosphate (R03921, EC 3.2.1.26). Catalysed by beta-fructofuranosidase: sacA, S101395_00370.
Isomaltose => D-Glucose. Isomaltose + H2O <=> alpha-D-Glucose + D-Glucose (R01718, EC 3.2.1.10). Catalysed by oligo-1,6-glucosidase: malZ.
Sucrose => Levan + D-Glucose. D-Glucose + Levan <=> Sucrose + Levan (R05140, EC 2.4.1.10). Catalysed by levansucrase: sacB (S101395_00700).
Levan <=> Levanbiose (R11311, EC 3.2.1.65). Catalysed by levanase: levB (S101395_00699).
beta-D-Glucoside => D-Glucose. beta-D-Glucoside + H2O <=> D-Glucose + ROH (R03527, EC 3.2.1.21). Catalysed by beta-glucosidase: bglX.
